Organism: Zea mays

Receptors in cell-cell communication lists:
A0A1D6E610: listed by PlantPhoneDB; from orthologs
A0A1D6E615: listed by PlantPhoneDB; from orthologs
A0A1D6L824: listed by PlantPhoneDB; from orthologs
A0A317YDP4: listed by PlantPhoneDB; from orthologs
A0A317YGZ7: listed by PlantPhoneDB; from orthologs
A0A3L6DCB3: listed by PlantPhoneDB; from orthologs
A0A3L6DCT9: listed by PlantPhoneDB; from orthologs
A0A3L6DIG4: listed by PlantPhoneDB; from orthologs
A0A3L6EN50: listed by PlantPhoneDB; from orthologs
A0A3L6F8V5: listed by PlantPhoneDB; from orthologs
A0A3L6FSD5: listed by PlantPhoneDB; from orthologs
A0A3L6FYS1: listed by PlantPhoneDB; from orthologs
A0A3L6FZ42: listed by PlantPhoneDB; from orthologs
A0A3L6G2Z7: listed by PlantPhoneDB; from orthologs
B4F8T7: listed by PlantPhoneDB; from orthologs
B6SYA6: listed by PlantPhoneDB; from orthologs
C0P4E2: listed by PlantPhoneDB; from orthologs
C0PH58: listed by PlantPhoneDB; from orthologs
C4J0D3: listed by PlantPhoneDB; from orthologs
LOC100191439: listed by PlantPhoneDB; from orthologs
LOC100193715: listed by PlantPhoneDB; from orthologs
LOC100281741: listed by PlantPhoneDB; from orthologs
LOC103633057: listed by PlantPhoneDB; from orthologs
LOC103639167: listed by PlantPhoneDB; from orthologs
LOC103645929: listed by PlantPhoneDB; from orthologs
LOC103646216: listed by PlantPhoneDB; from orthologs
WAK17 (Wall-associated receptor kinase 17): listed by PlantPhoneDB; from orthologs

Ligand: Q41752